# Monobactam biosynthesis - Streptomyces griseus
KEGG pathway sgr00261
Organism: Streptomyces griseus (Prokaryotes > Bacteria > Actinomycetota > Streptomyces)
Derived from the reference map by orthology, which does not show that the pathway is active here.
Class: Metabolism > Biosynthesis of other secondary metabolites

[Reactions]
- L-4-Hydroxyphenylglycine + L-Arginine + L-Serine => Nocardicin G. 5 ATP + 3 L-4-Hydroxyphenylglycine + L-Arginine + L-Serine + H2O <=> 5 AMP + 5 Diphosphate + Nocardicin G + L-4-Hydroxyphenylglycyl-L-arginine (R10880). Catalysed by MbtH protein: SGR_2590, SGR_3256, SGR_452, SGR_576, SGR_654, SGR_6738, SGR_912.
- L-Aspartate => 4-Phospho-L-aspartate. ATP + L-Aspartate <=> ADP + 4-Phospho-L-aspartate (R00480, EC 2.7.2.4). Catalysed by aspartate kinase: ask (SGR_3372), griJ (SGR_4250).
- Sulfate => Adenylyl sulfate. ATP + Sulfate <=> Diphosphate + Adenylyl sulfate (R00529, EC 2.7.7.4). Catalysed by sulfate adenylyltransferase subunit 1: SGR_1396; sulfate adenylyltransferase subunit 2: SGR_1395.
- Pyruvate + L-Aspartate 4-semialdehyde => (2S,4S)-4-Hydroxy-2,3,4,5-tetrahydrodipicolinate. L-Aspartate 4-semialdehyde + Pyruvate <=> (2S,4S)-4-Hydroxy-2,3,4,5-tetrahydrodipicolinate + H2O (R10147, EC 4.3.3.7). Catalysed by 4-hydroxy-tetrahydrodipicolinate synthase: SGR_1776, SGR_208, SGR_5607, SGR_6422, SGR_6431.
- (2S,4S)-4-Hydroxy-2,3,4,5-tetrahydrodipicolinate => 2,3,4,5-Tetrahydrodipicolinate. 2,3,4,5-Tetrahydrodipicolinate + NAD+ + H2O <=> (2S,4S)-4-Hydroxy-2,3,4,5-tetrahydrodipicolinate + NADH + H+ (R04198, EC 1.17.1.8). Catalysed by 4-hydroxy-tetrahydrodipicolinate reductase: SGR_1781.
- (2S,4S)-4-Hydroxy-2,3,4,5-tetrahydrodipicolinate => 2,3,4,5-Tetrahydrodipicolinate. 2,3,4,5-Tetrahydrodipicolinate + NADP+ + H2O <=> (2S,4S)-4-Hydroxy-2,3,4,5-tetrahydrodipicolinate + NADPH + H+ (R04199, EC 1.17.1.8). Catalysed by 4-hydroxy-tetrahydrodipicolinate reductase: SGR_1781.

[Other genes on the map]
- asd (SGR_3371): putative aspartate-semialdehyde dehydrogenase [K00133; EC 1.2.1.11]
- asd2 (SGR_4887): putative aspartate-semialdehyde dehydrogenase [K00133; EC 1.2.1.11]
